A KEGG organism pathway
Organism: Allocoleopsis franciscana (Prokaryotes > Bacteria > Cyanobacteriota > Allocoleopsis)
Derived from the reference map by orthology, which does not show that the pathway is active here.

Interactions and regulation (reference wiring, genes placed by orthology):
- Key: -> activation, -| inhibition, => induced expression, =| repressed expression, --- binding, -+- dissociation, ..> indirect effect, -/- lost interaction, ... state change.
- Mic7113_2642 [penP]/Mic7113_1814 [penP]/Mic7113_4296 [penP] -| beta-Lactam antibiotics
- beta-Lactam antibiotics -| Mic7113_4414 [mrcA]; Mic7113_3599 [mrdA]/Mic7113_3600 [mrdA]; Mic7113_5068 [ftsI]; Mic7113_1560 [tolC]
- beta-Lactam antibiotics -> Mic7113_3322 [ampG]/Mic7113_3109 [ampG] (indirect effect)
- Mic7113_3322 [ampG]/Mic7113_3109 [ampG] -> Mic7113_4420 [nagZ] (indirect effect)

Genes:
- Mic7113_3322: AmpG-related permease [K08218]
- Mic7113_3109: arabinose efflux permease family protein [K08218]
- Mic7113_4420: beta-glucosidase-like glycosyl hydrolase [K01207; EC 3.2.1.52]
- Mic7113_2642: beta-lactamase class A [K17836; EC 3.5.2.6]
- Mic7113_1814: beta-lactamase class A [K17836; EC 3.5.2.6]
- Mic7113_4296: beta-lactamase class A [K17836; EC 3.5.2.6]
- Mic7113_1560: outer membrane protein [K12340]
- Mic7113_4414: penicillin-binding protein, 1A family [K05366; EC 2.4.99.28, 3.4.16.4]
- Mic7113_3599: penicillin-binding protein 2 [K05515; EC 3.4.16.4]
- Mic7113_3600: peptidoglycan glycosyltransferase [K05515; EC 3.4.16.4]
- Mic7113_5068: cell division protein FtsI/penicillin-binding protein 2 [K03587; EC 3.4.16.4]

The pathway described above: beta-Lactam resistance - Allocoleopsis franciscana
KEGG pathway mic01501
Class: Human Diseases > Drug resistance: antimicrobial
